Lipid metabolism > glycerolipid biosynthesis > phosphatidylcholine
Citrus clementina, MapMan bin assignment (PLAZA 5.0)

Identifier: 5.2.5
Parent bin: Lipid metabolism > glycerolipid biosynthesis
Child terms with annotated genes: Lipid metabolism > glycerolipid biosynthesis > phosphatidylcholine > phospho-base N-methyltransferase (1); Lipid metabolism > glycerolipid biosynthesis > phosphatidylcholine > phosphotidyl-base N-methyltransferase (1); Lipid metabolism > glycerolipid biosynthesis > phosphatidylcholine > CTP:phosphorylcholine cytidylyltransferase (2); Lipid metabolism > glycerolipid biosynthesis > phosphatidylcholine > aminoalcohol phosphotransferase (1); Lipid metabolism > glycerolipid biosynthesis > phosphatidylcholine > choline homeostasis (7); Lipid metabolism > glycerolipid biosynthesis > phosphatidylcholine > acyl-CoA:lysophosphatidylcholine acyltransferase (1); Lipid metabolism > glycerolipid biosynthesis > phosphatidylcholine > phosphatidylcholine:diacylglycerol cholinephosphotransferase (PDCT) (1)

Lipid metabolism > glycerolipid biosynthesis > phosphatidylcholine > phospho-base N-methyltransferase (1):
- LOC18056067 (phosphoethanolamine N-methyltransferase 1)

Lipid metabolism > glycerolipid biosynthesis > phosphatidylcholine > phosphotidyl-base N-methyltransferase (1):
LOC18036206

Lipid metabolism > glycerolipid biosynthesis > phosphatidylcholine > CTP:phosphorylcholine cytidylyltransferase (2):
- LOC18038943 (choline-phosphate cytidylyltransferase 1)
- LOC18050867 (choline-phosphate cytidylyltransferase 1)

Lipid metabolism > glycerolipid biosynthesis > phosphatidylcholine > aminoalcohol phosphotransferase (1):
LOC18045316

Lipid metabolism > glycerolipid biosynthesis > phosphatidylcholine > choline homeostasis (7):
- Ciclev10026934m.g
- Ciclev10027443m.g
- LOC18036841 (inorganic pyrophosphatase 1)
- LOC18037739 (inorganic pyrophosphatase 1)
- LOC18040847 (probable choline kinase 3)
- LOC18040941 (probable choline kinase 2)
- LOC18055621 (thiamine phosphate phosphatase-like protein)

Lipid metabolism > glycerolipid biosynthesis > phosphatidylcholine > acyl-CoA:lysophosphatidylcholine acyltransferase (1):
- LOC18049466 (lysophospholipid acyltransferase 1)

Lipid metabolism > glycerolipid biosynthesis > phosphatidylcholine > phosphatidylcholine:diacylglycerol cholinephosphotransferase (PDCT) (1):
- LOC18037090 (phosphatidylcholine:diacylglycerol cholinephosphotransferase 1)
